Peptidoglycan recycling in Massilia arenae

Class: Cell wall biogenesis. Proteins placed by automatic annotation (unreviewed entries).

Member: anhydro-N-acetylmuramic acid kinase (EC 2.7.1.170). Genes: anmK (FVD38_25445, A0A5C7FPF4)
  1,6-anhydro-N-acetyl-beta-muramate + ATP + H2O = N-acetyl-D-muramate 6-phosphate + ADP + H(+) [RHEA:24952]
Member: N-acetylmuramic acid 6-phosphate etherase (EC 4.2.1.126). Genes: murQ (FVD38_03935, A0A5C7G789)
  N-acetyl-D-muramate 6-phosphate + H2O = N-acetyl-D-glucosamine 6-phosphate + (R)-lactate [RHEA:26410]
Member: UDP-N-acetylmuramate L-alanyl-gamma-D-glutamyl-meso-2,6-diaminoheptanedioate ligase (EC 6.3.2.45). Genes: mpl (FVD38_02145, A0A5C7G7H9)
  UDP-N-acetyl-alpha-D-muramate + L-alanyl-gamma-D-glutamyl-meso-2,6-diaminopimelate + ATP = UDP-N-acetyl-alpha-D-muramoyl-L-alanyl-gamma-D-glutamyl-meso-2,6-diaminopimelate + ADP + phosphate + H(+) [RHEA:29563]
